ADP-L-glycero-beta-D-manno-heptose biosynthesis in Pseudoalteromonas piratica

Class: Nucleotide-sugar biosynthesis. Proteins placed by automatic annotation (unreviewed entries).

Sub-pathway: ADP-L-glycero-beta-D-manno-heptose from D-glycero-beta-D-manno-heptose 7-phosphate
Step 1 of 4: D-glycero-beta-D-manno-heptose-7-phosphate kinase (EC 2.7.1.167); D-glycero-beta-D-manno-heptose 1-phosphate adenylyltransferase (EC 2.7.7.70). Genes: hldE (OM33_06545, A0A0A7EDV4)
  D-glycero-beta-D-manno-heptose 7-phosphate + ATP = D-glycero-beta-D-manno-heptose 1,7-bisphosphate + ADP + H(+) [RHEA:27473]
  D-glycero-beta-D-manno-heptose 1-phosphate + ATP + H(+) = ADP-D-glycero-beta-D-manno-heptose + diphosphate [RHEA:27465]
